A KEGG organism pathway
Organism: Sedimenticola thiotaurini (Prokaryotes > Bacteria > other Gammaproteobacteria > Sedimenticola)
Projected from a reference pathway through KEGG orthologs, so not all of it need apply to this organism.

## Genes
  AAY24_04005: hypothetical protein [K03685; EC 3.1.26.3]
  AAY24_05255: oligoribonuclease [K13288; EC 3.1.-.-]

The pathway described above: Ribosome biogenesis in eukaryotes - Sedimenticola thiotaurini
KEGG pathway seds03008
Class: Genetic Information Processing > Translation
